DTDP-L-rhamnose biosynthesis in Candidatus Entotheonella gemina

Class: Carbohydrate biosynthesis. Proteins placed by automatic annotation (unreviewed entries).

Member: dTDP-4-dehydrorhamnose 3,5-epimerase (EC 5.1.3.13). Genes: ETSY2_08140 (W4MDF2)
  dTDP-4-dehydro-6-deoxy-alpha-D-glucose = dTDP-4-dehydro-beta-L-rhamnose [RHEA:16969]
Member: dTDP-4-dehydrorhamnose reductase (EC 1.1.1.133). Genes: ETSY2_36730 (W4LWG9), ETSY2_08150 (W4MCM7)
  dTDP-beta-L-rhamnose + NADP(+) = dTDP-4-dehydro-beta-L-rhamnose + NADPH + H(+) [RHEA:21796]
